Organism: Rattus norvegicus (translated from human by orthology)
Modification: phosphorylation
Evidence: text mining, prediction, high-throughput screens or automatic expansion of pathway diagrams; not curated as such by hand; the effect may be indirect

Proteins and sites reported downstream:
1. Akt1: Tyr26 [REACH; PMID 34419139]

Upstream protein: Mertk
Protein name: Tyrosine-protein kinase Mer